7,8-dihydroneopterin triphosphate biosynthesis in Aspergillus neoniger CBS 115656

Class: Cofactor biosynthesis. Proteins placed by automatic annotation (unreviewed entries).

Other members. Genes: BO87DRAFT_302509 (A0A318YVY0)
